One subsystem of EMBL GEMs Bartonella tribocorum CIP 105476, a genome-scale metabolic model of Bartonella tribocorum CIP 105476: 8 reactions and 7 genes.
The model file names no subsystems; reactions are grouped by the subsystem or pathway that their identifiers have in BiGG, VMH, KEGG or MetaCyc, so a group may be only a fragment of its pathway.

1. Alanyl aminopeptidase (cys-gly), EC 3.4.13.18
   Cys-Gly + H2O -> L-Cysteine + Glycine  (cytosol)
   Genes: WP_012230618.1 or WP_038473406.1

2. Sulfate adenyltransferase, EC 2.7.7.4
   ATP + GTP + H2O + Sulfate -> Adenosine 5'-phosphosulfate + GDP + Phosphate + Diphosphate  (cytosol)
   Genes: WP_012231465.1

3. Adenylyl-sulfate kinase, EC 2.7.1.25
   Adenosine 5'-phosphosulfate + ATP -> ADP + H+ + 3'-Phosphoadenylyl sulfate  (cytosol)

4. Phosphoadenylyl-sulfate reductase (thioredoxin), EC 1.8.4.8
   3'-Phosphoadenylyl sulfate + Reduced thioredoxin -> 2 H+ + Adenosine 3',5'-bisphosphate + Sulfite + Oxidized thioredoxin  (cytosol)
   Genes: WP_012230305.1

5. 3',5'-bisphosphate nucleotidase, EC 3.1.3.7
   H2O + Adenosine 3',5'-bisphosphate -> AMP + Phosphate  (cytosol)
   Genes: WP_038473230.1

6. Phosphoadenylyl-sulfate reductase (glutaredoxin), EC 1.8.4.8
   Glutaredoxin (reduced) + 3'-Phosphoadenylyl sulfate -> Glutaredoxin (oxidized) + 2 H+ + Adenosine 3',5'-bisphosphate + Sulfite  (cytosol)
   Genes: WP_012231898.1

7. Serine O-acetyltransferase, EC 2.3.1.30
   Acetyl-CoA + L-Serine <-> O-Acetyl-L-serine + Coenzyme A  (cytosol)
   Genes: WP_012231755.1

8. Cysteine synthase, EC 2.5.1.47, 2.5.1.65
   O-Acetyl-L-serine + Hydrogen sulfide -> Acetate + L-Cysteine  (cytosol)

Genes: WP_012230618.1, WP_038473406.1, WP_038473230.1, WP_012230305.1, WP_012231898.1, WP_012231465.1, WP_012231755.1

Subsystem: Cysteine Metabolism